Hexose metabolism in Iocasia frigidifontis

Class: Carbohydrate metabolism. Proteins placed by automatic annotation (unreviewed entries).

Member: aldose 1-epimerase (EC 5.1.3.3). Genes: GM661_04780 (A0A8A7KCL5)
  alpha-D-glucose = beta-D-glucose [RHEA:10264]
